Organism: Actinoplanes friuliensis DSM 7358, genome GCF_000494755.1 (Actinomycetota); 1 of 7 orthologous groups of one pathway present.

- DotG, Type IVB secretion/DNA transfer system protein DotG/IcmE, contains pentapeptide repeats (COG1357): AFR_RS05175 (WP_023358829.1, 197 aa), AFR_RS09220 (WP_041840721.1, 227 aa), AFR_RS38465 (WP_023562244.1, 252 aa)
Not found in this genome: DotC (COG6034), DotD (COG6035), DotE (COG6036), DotF (COG6037), DotH (COG6038), DotN (COG6039)

Pathway or system: Type IVB secretion/DNA transfer system.
